A KEGG organism pathway
Organism: Gordonia polyisoprenivorans (Prokaryotes > Bacteria > Actinomycetota > Gordonia)
Genes are placed on KEGG's reference pathway by orthology. The organism may not use every step.

Reactions:
1,3,4,6-Tetrachloro-1,4-cyclohexadiene => 2,4,5-Trichloro-2,5-cyclohexadiene-1-ol. 1,3,4,6-Tetrachloro-1,4-cyclohexadiene + H2O <=> 2,4,5-Trichloro-2,5-cyclohexadiene-1-ol + Hydrochloric acid (R05369, EC 3.8.1.5). Catalysed by haloalkane dehalogenase: dhmA (GPOL_c45710).
2,4,5-Trichloro-2,5-cyclohexadiene-1-ol => 2,5-Dichloro-2,5-cyclohexadiene-1,4-diol. 2,4,5-Trichloro-2,5-cyclohexadiene-1-ol + H2O <=> 2,5-Dichloro-2,5-cyclohexadiene-1,4-diol + Hydrochloric acid (R05370, EC 3.8.1.5). Catalysed by haloalkane dehalogenase: dhmA.
Chloroacetic acid => Glycolate. Chloroacetic acid + H2O <=> Glycolate + Hydrochloric acid (R05287, EC 3.8.1.2). Catalysed by 2-haloacid dehalogenase: GPOL_174p01440, GPOL_c07210.
4-Chlorocatechol => 3-Chloro-cis,cis-muconate. 4-Chlorocatechol + Oxygen <=> 3-Chloro-cis,cis-muconate (R04258, EC 1.13.11.1). Catalysed by catechol 1,2-dioxygenase: catA (GPOL_c38850).
beta-1,2,3,4,5,6-Hexachlorocyclohexane => beta-2,3,4,5,6-Pentachlorocyclohexanol. beta-1,2,3,4,5,6-Hexachlorocyclohexane + H2O <=> beta-2,3,4,5,6-Pentachlorocyclohexanol + Hydrochloric acid (R07669, EC 3.8.1.5). Catalysed by haloalkane dehalogenase: dhmA.
beta-2,3,4,5,6-Pentachlorocyclohexanol => beta-2,3,5,6-Tetrachloro-1,4-cyclohexanediol. beta-2,3,4,5,6-Pentachlorocyclohexanol + H2O <=> beta-2,3,5,6-Tetrachloro-1,4-cyclohexanediol + Hydrochloric acid (R07670, EC 3.8.1.5). Catalysed by haloalkane dehalogenase: dhmA.
Tetrachlorocatechol => Tetrachloro-cis,cis-muconate. Tetrachlorocatechol + Oxygen <=> Tetrachloro-cis,cis-muconate (R09134, EC 1.13.11.1). Catalysed by catechol 1,2-dioxygenase: catA.

This pathway is Chlorocyclohexane and chlorobenzene degradation - Gordonia polyisoprenivorans.
KEGG pathway gpo00361
Class: Metabolism > Xenobiotics biodegradation and metabolism
